Organism: Glycine max
Source: MapMan bin assignment (PLAZA 5.0)

Genes assigned to this bin (9):
4CL1, 4CL3, LOC100810418, LOC100790396, LOC100779668, Glyma.01G232400, LOC100819192, 4CL2, LOC100780741

MapMan bin: Secondary metabolism > phenolics > p-coumaroyl-CoA biosynthesis > p-coumarate:CoA ligase (4CL)
Identifier: 9.2.1.3
Parent bin: Secondary metabolism > phenolics > p-coumaroyl-CoA biosynthesis
